Isopentenyl diphosphate biosynthesis via DXP pathway in Cephaloticoccus capnophilus

Class: Isoprenoid biosynthesis. Proteins placed by automatic annotation (unreviewed entries).

Sub-pathway: isopentenyl diphosphate from 1-deoxy-D-xylulose 5-phosphate
Step 1 of 6: 1-deoxy-D-xylulose-5-phosphate reductoisomerase (EC 1.1.1.267). Genes: dxr (AXK12_04990, A0A139SM20)
  2-C-methyl-D-erythritol 4-phosphate + NADP(+) = 1-deoxy-D-xylulose 5-phosphate + NADPH + H(+) [RHEA:13717]
Step 3 of 6: 4-(cytidine 5'-diphospho)-2-C-methyl-D-erythritol kinase (EC 2.7.1.148). Genes: ispE (AXK12_07675, A0A139SII5)
  4-CDP-2-C-methyl-D-erythritol + ATP = 4-CDP-2-C-methyl-D-erythritol 2-phosphate + ADP + H(+) [RHEA:18437]
Step 4 of 6: 2-C-methyl-D-erythritol 2,4-cyclodiphosphate synthase (EC 4.6.1.12). Genes: ispF (AXK12_07690, A0A139SII1)
  4-CDP-2-C-methyl-D-erythritol 2-phosphate = 2-C-methyl-D-erythritol 2,4-cyclic diphosphate + CMP [RHEA:23864]
Step 5 of 6: (E)-4-hydroxy-3-methylbut-2-enyl-diphosphate synthase (flavodoxin) (EC 1.17.7.3); (E)-4-hydroxy-3-methylbut-2-enyl-diphosphate synthase (ferredoxin) (EC 1.17.7.1). Genes: ispG (AXK12_04980, A0A139SM61)
  (2E)-4-hydroxy-3-methylbut-2-enyl diphosphate + oxidized [flavodoxin] + H2O + 2 H(+) = 2-C-methyl-D-erythritol 2,4-cyclic diphosphate + reduced [flavodoxin] [RHEA:43604]
  (2E)-4-hydroxy-3-methylbut-2-enyl diphosphate + 2 oxidized [2Fe-2S]-[ferredoxin] + H2O = 2-C-methyl-D-erythritol 2,4-cyclic diphosphate + 2 reduced [2Fe-2S]-[ferredoxin] + H(+) [RHEA:26119]
